A KEGG organism pathway
Organism: Octadecabacter antarcticus (Prokaryotes > Bacteria > Alphaproteobacteria > Octadecabacter)
Genes are placed on KEGG's reference pathway by orthology. The organism may not use every step.

## Reactions
* Urea => CO2. Urea + H2O <=> CO2 + 2 Ammonia (R00131, EC 3.5.1.5). Catalysed by urease subunit alpha: ureC (OAN307_c42260); urease subunit gamma: ureA (OAN307_c42270).
* Urea => Urea-1-carboxylate. ATP + Urea + HCO3- <=> ADP + Orthophosphate + Urea-1-carboxylate (R00774, EC 6.3.4.6). Catalysed by urea/guanidine carboxylase: OAN307_c07790.
* Urea => HCO3-. Urea + 2 H2O <=> HCO3- + 2 Ammonia (R13420, EC 3.5.1.5). Catalysed by urease subunit alpha: ureC; urease subunit gamma: ureA.
* ATP + Guanidine + HCO3- <=> ADP + Orthophosphate + Carboxyguanidine (R13626, EC 6.3.4.26). Catalysed by urea/guanidine carboxylase: OAN307_c07790.

The pathway described above: Atrazine degradation - Octadecabacter antarcticus
KEGG pathway oat00791
Class: Metabolism > Xenobiotics biodegradation and metabolism
